Viral life cycle - HIV-1 - Eriocheir sinensis (Chinese mitten crab)
KEGG pathway esn03250
Organism: Eriocheir sinensis (Chinese mitten crab) (Eukaryotes > Animals > other Arthropods > Crustaceans)
Projected from a reference pathway through KEGG orthologs, so not all of it need apply to this organism.
Class: Genetic Information Processing > Information processing in viruses

Interactions and regulation (reference wiring, genes placed by orthology):
- Hrs binds TSG101.
- 127004061 [PPIA] binds Tnpo-SR.
- Tnpo-SR binds Cpsf6.
- Cpsf6 binds Tnpo-SR.
- Tnpo-SR binds 127004061 [PPIA].
- 126982334 [RAN]/126990521 [RAN]/126992726 [RAN] binds emb.
- 126995919 [CDK9]/127004142 [CDK9] phosphorylates NELF-B/TH1/Nelf-E and spt4/Spt5.

Genes:
- BicD (126985334): protein bicaudal D-like [K18739]
- fal (126987670): deoxynucleoside triphosphate triphosphohydrolase SAMHD1-like [K22544; EC 3.1.5.-]
- 127005648: putative peptidyl-prolyl cis-trans isomerase dodo [K09578; EC 5.2.1.8]
- Snr1 (127000850): SWI/SNF-related matrix-associated actin-dependent regulator of chromatin subfamily B member 1-like isoform X1 [K11648]
- 127004061: uncharacterized protein LOC127004061 [K03767; EC 5.2.1.8]
- Cpsf6 (126995173): cleavage and polyadenylation specificity factor subunit 6-like isoform X1 [K14398]
- Tnpo-SR (127005194): transportin-3-like isoform X1 [K15436]
- 126988273: nuclear pore complex protein Nup153-like [K14296]
- nej (126999854): CREB-binding protein-like isoform X1 [K04498; EC 2.3.1.48]
- Gcn5 (126983000): histone acetyltransferase KAT2A-like isoform X1 [K06062; EC 2.3.1.48]
- 126995919: cyclin-dependent kinase 9-like [K02211; EC 2.7.11.22, 2.7.11.23]
- 127004142: cyclin-dependent kinase 9-like isoform X1 [K02211; EC 2.7.11.22, 2.7.11.23]
- Su(Tpl) (126999835): RNA polymerase II elongation factor Ell-like [K15183]
- NELF-B (127003339): negative elongation factor B-like [K15180]
- TH1 (127008338): negative elongation factor D-like [K15181]
- Nelf-E (126998566): negative elongation factor E-like [K15182]
- spt4 (126988561): transcription elongation factor SPT4-like [K15171]
- Spt5 (127009276): transcription elongation factor SPT5-like [K15172]
- emb (126983054): exportin-1-like isoform X1 [K14290]
- 126982334: uncharacterized protein LOC126982334 [K07936]
- 126990521: GTP-binding nuclear protein Ran [K07936]
- 126992726: GTP-binding nuclear protein Ran [K07936]
- 127002135: furin-like protease 1 [K01349; EC 3.4.21.75]
- 127004066: furin-like protease 2 [K01349; EC 3.4.21.75]
- 127008713: furin-like [K01349; EC 3.4.21.75]
- 127002548: probable serine incorporator [K25661]
- Hrs (126985056): hepatocyte growth factor-regulated tyrosine kinase substrate-like isoform X1 [K12182]
- TSG101 (126985278): tumor susceptibility gene 101 protein-like [K12183]
- 127003365: charged multivesicular body protein 6-A-like [K12195]
- shrb (127008775): charged multivesicular body protein 4c-like [K12194]
- ALiX (126982902): programmed cell death 6-interacting protein-like isoform X1 [K12200]
- Vps4 (126982179): vacuolar protein sorting-associated protein 4-like [K12196]
